MapMan bin: Cellular respiration > tricarboxylic acid cycle > succinate dehydrogenase complex > components > component SDH5
Species: Oropetium thomaeum
Database: MapMan bin assignment (PLAZA 5.0)
Identifier: 2.3.6.1.5
Parent bin: Cellular respiration > tricarboxylic acid cycle > succinate dehydrogenase complex > components

Genes assigned to this bin (1):
- Ot_Chr3_g18735
